# Terpenoid backbone biosynthesis - Mycetomoellerius zeteki
KEGG pathway mzt00900
Organism: Mycetomoellerius zeteki (Eukaryotes > Animals > Insects > Hymenoptera)
Genes are placed on KEGG's reference pathway by orthology. The organism may not use every step.
Only part of this genome's gene assignments is listed here.
Class: Metabolism > Metabolism of terpenoids and polyketides

C5 isoprenoid biosynthesis, mevalonate pathway (module M00095, complete in this genome)
Step 1: Acetyl-CoA <=> Acetoacetyl-CoA. 2 Acetyl-CoA <=> CoA + Acetoacetyl-CoA (R00238, EC 2.3.1.9). Catalysed by acetyl-CoA C-acetyltransferase: Acat1 (108723240), Acat2 (108728525).
Step 2: Acetoacetyl-CoA + Acetyl-CoA => (S)-3-Hydroxy-3-methylglutaryl-CoA. (S)-3-Hydroxy-3-methylglutaryl-CoA + CoA <=> Acetyl-CoA + H2O + Acetoacetyl-CoA (R01978, EC 2.3.3.10). Catalysed by hydroxymethylglutaryl-CoA synthase: Hmgs (108727297).
Step 3: (S)-3-Hydroxy-3-methylglutaryl-CoA => (R)-Mevalonate. (R)-Mevalonate + CoA + 2 NADP+ <=> (S)-3-Hydroxy-3-methylglutaryl-CoA + 2 NADPH + 2 H+ (R02082, EC 1.1.1.34). Catalysed by hydroxymethylglutaryl-CoA reductase (NADPH): Hmgcr (108726907).
Step 4: (R)-Mevalonate => (R)-5-Phosphomevalonate. ATP + (R)-Mevalonate <=> ADP + (R)-5-Phosphomevalonate (R02245, EC 2.7.1.36). Catalysed by mevalonate kinase: gny (108726765).
Step 5: (R)-5-Phosphomevalonate => (R)-5-Diphosphomevalonate. ATP + (R)-5-Phosphomevalonate <=> ADP + (R)-5-Diphosphomevalonate (R03245, EC 2.7.4.2). Catalysed by phosphomevalonate kinase: Pmvk (108721419).
Step 6: (R)-5-Diphosphomevalonate => Isopentenyl diphosphate. ATP + (R)-5-Diphosphomevalonate <=> ADP + Orthophosphate + Isopentenyl diphosphate + CO2 (R01121, EC 4.1.1.33). Catalysed by diphosphomevalonate decarboxylase: Mvd (108727854).
Step 7: Isopentenyl diphosphate <=> Dimethylallyl diphosphate (R01123, EC 5.3.3.2). Catalysed by isopentenyl-diphosphate Delta-isomerase: Idi (108730597).

C10-C20 isoprenoid biosynthesis, non-plant eukaryotes (module M00367, complete in this genome)
Step 1: Dimethylallyl diphosphate + Isopentenyl diphosphate => Geranyl diphosphate. Dimethylallyl diphosphate + Isopentenyl diphosphate <=> Diphosphate + Geranyl diphosphate (R01658, EC 2.5.1.1). Catalysed by farnesyl diphosphate synthase: 108726508.
Step 2: Geranyl diphosphate + Isopentenyl diphosphate => trans,trans-Farnesyl diphosphate. Geranyl diphosphate + Isopentenyl diphosphate <=> Diphosphate + trans,trans-Farnesyl diphosphate (R02003, EC 2.5.1.10). Catalysed by farnesyl diphosphate synthase: 108726508.
Step 3: trans,trans-Farnesyl diphosphate + Isopentenyl diphosphate => Geranylgeranyl diphosphate. Reaction R02061.

Further reactions
  trans,trans-Farnesyl diphosphate => ditrans,polycis-Polyprenyl diphosphate. trans,trans-Farnesyl diphosphate + n Isopentenyl diphosphate <=> ditrans,polycis-Polyprenyl diphosphate + n Diphosphate (R05556, EC 2.5.1.87). Catalysed by ditrans,polycis-polyprenyl diphosphate synthase: Dhdds (108728495); dehydrodolichyl diphosphate syntase complex subunit NUS1: Tango14 (108725861).
  trans,trans-Farnesyl diphosphate => all-trans-Decaprenyl diphosphate. trans,trans-Farnesyl diphosphate + 7 Isopentenyl diphosphate <=> all-trans-Decaprenyl diphosphate + 7 Diphosphate (R09249, EC 2.5.1.91). Catalysed by decaprenyl-diphosphate synthase subunit 1: qless (108720887); decaprenyl-diphosphate synthase subunit 2: Pdss2 (108723748).
  trans,trans-Farnesyl diphosphate => S-Farnesyl protein. trans,trans-Farnesyl diphosphate + Protein-cysteine <=> S-Farnesyl protein + Diphosphate (R09844, EC 2.5.1.58). Catalysed by protein farnesyltransferase subunit beta: Fntb (108730420); protein farnesyltransferase/geranylgeranyltransferase type-1 subunit alpha: Fnta (108729073).
  S-Farnesyl protein => Protein C-terminal S-farnesyl-L-cysteine. S-Farnesyl protein + H2O <=> Protein C-terminal S-farnesyl-L-cysteine + Peptide (R09845, EC 3.4.24.84). Catalysed by STE24 endopeptidase: 108727062; intramembrane prenyl-peptidase: Sras (108720551).
  Protein C-terminal S-farnesyl-L-cysteine => Protein C-terminal S-farnesyl-L-cysteine methyl ester. S-Adenosyl-L-methionine + Protein C-terminal S-farnesyl-L-cysteine <=> S-Adenosyl-L-homocysteine + Protein C-terminal S-farnesyl-L-cysteine methyl ester (R04496, EC 2.1.1.100). Catalysed by protein-S-isoprenylcysteine O-methyltransferase: ste14 (108730155).
  Farnesylcysteine => 2-trans,6-trans-Farnesal. Farnesylcysteine + Oxygen + H2O <=> 2-trans,6-trans-Farnesal + L-Cysteine + Hydrogen peroxide (R09562, EC 1.8.3.5, 1.8.3.6). Catalysed by prenylcysteine oxidase / farnesylcysteine lyase: 108730160.

Modules complete in this genome
  C10-C20 isoprenoid biosynthesis, non-plant eukaryotes (M00367)
  C5 isoprenoid biosynthesis, mevalonate pathway (M00095)
